Biosynthesis of unsaturated fatty acids - Dyadobacter fermentans
KEGG pathway dfe01040
Organism: Dyadobacter fermentans (Prokaryotes > Bacteria > Bacteroidota > Dyadobacter)
Projected from a reference pathway through KEGG orthologs, so not all of it need apply to this organism.
Class: Metabolism > Lipid metabolism

Reactions
Palmitoyl-CoA => Hexadecanoic acid. Palmitoyl-CoA + H2O <=> CoA + Hexadecanoic acid (R01274, EC 3.1.2.2, 3.1.2.-). Catalysed by acyl-CoA thioesterase I: Dfer_5710.
Octadecanoyl-[acyl-carrier protein] => Oleoyl-[acyl-carrier protein]. Octadecanoyl-[acyl-carrier protein] + 2 Reduced ferredoxin + Oxygen + 2 H+ <=> Oleoyl-[acyl-carrier protein] + 2 Oxidized ferredoxin + 2 H2O (R03370, EC 1.14.19.2). Catalysed by acyl-[acyl-carrier protein] desaturase: Dfer_5690.
Stearoyl-CoA => Oleoyl-CoA. Stearoyl-CoA + 2 Ferrocytochrome b5 + Oxygen + 2 H+ <=> Oleoyl-CoA + 2 Ferricytochrome b5 + 2 H2O (R02222, EC 1.14.19.1). Catalysed by stearoyl-CoA desaturase (Delta-9 desaturase): Dfer_0451.
Palmitoyl-CoA => Palmitoleoyl-CoA. Palmitoyl-CoA + 2 Ferrocytochrome b5 + Oxygen + 2 H+ <=> Palmitoleoyl-CoA + 2 Ferricytochrome b5 + 2 H2O (R12173, EC 1.14.19.1). Catalysed by stearoyl-CoA desaturase (Delta-9 desaturase): Dfer_0451.
